ANO5: predicted functional interactions
Reactome functional interaction network. Organism: Homo sapiens.

- ANO5 has a predicted functional interaction (classifier score) with ANO10 (0.90), ANO4 (0.90), BEST3 (0.92), BEST4 (0.90).